1-deoxy-D-xylulose 5-phosphate biosynthesis in Lentzea guizhouensis

Class: Metabolic intermediate biosynthesis. Proteins placed by automatic annotation (unreviewed entries).

Sub-pathway: 1-deoxy-D-xylulose 5-phosphate from D-glyceraldehyde 3-phosphate and pyruvate
Step 1 of 1: 1-deoxy-D-xylulose-5-phosphate synthase (EC 2.2.1.7). Genes: dxs (BBK82_41660, A0A1B2HUV2), dxs (BBK82_01300, A0A1B2HXD3)
  D-glyceraldehyde 3-phosphate + pyruvate + H(+) = 1-deoxy-D-xylulose 5-phosphate + CO2 [RHEA:12605]
